Organism: Noviherbaspirillum humi. Proteins placed by automatic annotation (unreviewed entries).

Sub-pathway: heme O from protoheme
Step 1 of 1: heme o synthase (EC 2.5.1.141). Genes: ctaB (SAMN06265795_101484, A0A239CJ89)
  heme b + (2E,6E)-farnesyl diphosphate + H2O = Fe(II)-heme o + diphosphate [RHEA:28070]

Pathway: heme O biosynthesis (porphyrin-containing compound metabolism) in Noviherbaspirillum humi.
